Murein Recycling in Lactobacillus secaliphilus DSM 17896
Subsystem of EMBL GEMs Lactobacillus secaliphilus DSM 17896, a genome-scale metabolic model of Lactobacillus secaliphilus DSM 17896. It holds 3 reactions.
The model file names no subsystems; reactions are grouped by the subsystem or pathway that their identifiers have in BiGG, VMH, KEGG or MetaCyc, so a group may be only a fragment of its pathway.

1. Murein lytic transglycosylase (murein4p3p) (periplasm)
   Two linked disacharide tetrapeptide and tripeptide murein units (uncrosslinked, middle of chain) => N-Acetyl-D-glucosamine(anhydrous)N-Acetylmuramyl-tripeptide + N-Acetyl-D-glucosamine(anhydrous)N-Acetylmuramyl-tetrapeptide  (periplasm)

2. N-Acetyl-D-glucosamine(anhydrous)N-Acetylmuramyl-tripeptide amidase (periplasm)
   N-Acetyl-D-glucosamine(anhydrous)N-Acetylmuramyl-tripeptide + H2O => L-alanine-D-glutamate-meso-2,6-diaminoheptanedioate + N-Acetyl-D-glucosamine(anhydrous)N-Acetylmuramic acid  (periplasm)

3. N-Acetyl-D-glucosamine(anhydrous)N-Acetylmuramyl-tetrapeptide amidase (periplasm)
   N-Acetyl-D-glucosamine(anhydrous)N-Acetylmuramyl-tetrapeptide + H2O => L-alanine-D-glutamate-meso-2,6-diaminoheptanedioate-D-alanine + N-Acetyl-D-glucosamine(anhydrous)N-Acetylmuramic acid  (periplasm)